Protein modification > phosphorylation > CMGC protein kinase superfamily > CK-II protein kinase heterodimer
Cenchrus purpureus, MapMan bin assignment (PLAZA 5.0)

Identifier: 18.4.3.9
Parent bin: Protein modification > phosphorylation > CMGC protein kinase superfamily
Child terms with annotated genes: Protein modification > phosphorylation > CMGC protein kinase superfamily > CK-II protein kinase heterodimer > catalytic subunit alpha (8); Protein modification > phosphorylation > CMGC protein kinase superfamily > CK-II protein kinase heterodimer > regulatory subunit beta (8)

Protein modification > phosphorylation > CMGC protein kinase superfamily > CK-II protein kinase heterodimer > catalytic subunit alpha (8):
GWHGAORA010262, GWHGAORA019723, GWHGAORA019730, GWHGAORA009721, GWHGAORA050826, GWHGAORA050836, GWHGAORA010286, GWHGAORA010422

Protein modification > phosphorylation > CMGC protein kinase superfamily > CK-II protein kinase heterodimer > regulatory subunit beta (8):
GWHGAORA007026 GWHGAORA022005 GWHGAORA022027 GWHGAORA028348 GWHGAORA048734 GWHGAORA048829 GWHGAORA052762 GWHGAORA062498
